L-threonine biosynthesis in Poseidonibacter parvus

Class: Amino-acid biosynthesis. Proteins placed by automatic annotation (unreviewed entries).

Sub-pathway: L-threonine from L-aspartate
Step 1 of 5: aspartate kinase (EC 2.7.2.4). Genes: LPB137_07410 (A0A1P8KM96)
  L-aspartate + ATP = 4-phospho-L-aspartate + ADP [RHEA:23776]
Step 2 of 5: aspartate-semialdehyde dehydrogenase (EC 1.2.1.11). Genes: asd (LPB137_09780, A0A1P8KNG8)
  L-aspartate 4-semialdehyde + phosphate + NADP(+) = 4-phospho-L-aspartate + NADPH + H(+) [RHEA:24284]
Step 4 of 5: homoserine kinase (EC 2.7.1.39). Genes: thrB (LPB137_01905, A0A1P8KJE5)
  L-homoserine + ATP = O-phospho-L-homoserine + ADP + H(+) [RHEA:13985]
Step 5 of 5: threonine synthase (EC 4.2.3.1). Genes: LPB137_02040 (A0A1P8KJI3)
  O-phospho-L-homoserine + H2O = L-threonine + phosphate [RHEA:10840]

Not placed at a step:
Other members. Genes: LPB137_00450 (A0A1P8KIM7)
